Molybdopterin biosynthesis in Jiangella rhizosphaerae

Class: Cofactor biosynthesis. Proteins placed by automatic annotation (unreviewed entries).

Member: molybdopterin molybdotransferase (EC 2.10.1.1). Genes: DY240_19835 (A0A418KM61)
  adenylyl-molybdopterin + molybdate = Mo-molybdopterin + AMP + H(+) [RHEA:35047]
Member: GTP 3',8-cyclase (EC 4.1.99.22). Genes: moaA (DY240_09375, A0A418KSK2)
  GTP + AH2 + S-adenosyl-L-methionine = (8S)-3',8-cyclo-7,8-dihydroguanosine 5'-triphosphate + 5'-deoxyadenosine + L-methionine + A + H(+) [RHEA:49576]
Member: cyclic pyranopterin monophosphate synthase (EC 4.6.1.17). Genes: moaC (DY240_19840, A0A418KM70)
  (8S)-3',8-cyclo-7,8-dihydroguanosine 5'-triphosphate = cyclic pyranopterin phosphate + diphosphate [RHEA:49580]
Other members. Genes: DY240_19845 (A0A418KM45)
